EMBL GEMs Prevotella pallens ATCC 700821: Alternate Carbon Metabolism
Organism: Prevotella pallens ATCC 700821
38 reactions and 32 genes.
The model file names no subsystems; reactions are grouped by the subsystem or pathway that their identifiers have in BiGG, VMH, KEGG or MetaCyc, so a group may be only a fragment of its pathway.

reaction | equation | compartment | EC | gene rule | PMID
2HH24DDH1: 2hh24dd hydratase | H2O + 2-Hydroxyhepta-2-4-dienedioate -> 2,4-Dihydroxyhept-2-enedioate | cytosol | - | WP_006044424.1 | -
DHEDAA: 2,4-dihydroxyhept-2-ene-1,7-dioic acid aldolase | 2,4-Dihydroxyhept-2-enedioate -> Pyruvate + Succinic semialdehyde | cytosol | 4.1.2.52 | - | -
A5PISO: Arabinose-5-phosphate isomerase | D-Ribulose 5-phosphate <-> D-Arabinose 5-phosphate | cytosol | 5.3.1.13 | WP_006044659.1 | -
ALLTAMH: Allantoate amidohydrolase | Allantoate + 2 H+ + 2 H2O -> CO2 + 2 Ammonium + (-)-Ureidoglycolate | cytosol | 3.5.3.9 | - | -
ARABDI: L-fucose isomerase | D Arabinose <-> D-Ribulose | cytosol | 5.3.1.3 | WP_006043972.1 | -
CDGUNPD: 3,5-cyclic-nucleotide phosphodiesterase | H2O + Cyclic diguanosine monophosphate -> H+ + 5-Phosphoguanylyl(3->5)guanosine | cytosol | - | WP_040595391.1 | -
DTARTD: D(-)-tartrate dehydratase | D-tartrate -> H2O + Oxaloacetate | cytosol | 4.2.1.81 | WP_006044615.1 | -
FAO4: Fatty acid oxidation (Butanoyl-CoA ) | Butanoyl-CoA + Flavin adenine dinucleotide oxidized + H2O + Nicotinamide adenine dinucleotide -> Acetoacetyl-CoA + Flavin adenine dinucleotide reduced + H+ + Nicotinamide adenine dinucleotide - reduced | cytosol | - | - | -
G3PD2: Glycerol-3-phosphate dehydrogenase (NADP) | Glycerol 3-phosphate + Nicotinamide adenine dinucleotide phosphate <-> Dihydroxyacetone phosphate + H+ + Nicotinamide adenine dinucleotide phosphate - reduced | cytosol | 1.1.1.94 | WP_040595658.1 | -
TGBPA: Tagatose-bisphosphate aldolase | D-Tagatose 1,6-biphosphate <-> Dihydroxyacetone phosphate + Glyceraldehyde 3-phosphate | cytosol | 4.1.2.40 | - | -
GALKr: Galactokinase | ATP + D-Galactose <-> ADP + Alpha-D-Galactose 1-phosphate + H+ | cytosol | 2.7.1.6 | WP_006044785.1 | -
GLTPD: Galactitol-1-phosphate dehydrogenase | Galactitol 1-phosphate + Nicotinamide adenine dinucleotide <-> H+ + Nicotinamide adenine dinucleotide - reduced + D-Tagatose 6-phosphate | cytosol | 1.1.1.251, 1.1.1. | - | -
PFK_2: Phosphofructokinase | ATP + D-Tagatose 6-phosphate -> ADP + H+ + D-Tagatose 1,6-biphosphate | cytosol | 2.7.1.56 | WP_006044726.1 | -
HPYRRx: Hydroxypyruvate reductase (NADH) | H+ + Hydroxypyruvate + Nicotinamide adenine dinucleotide - reduced -> (R)-Glycerate + Nicotinamide adenine dinucleotide | cytosol | 1.1.1.81 | DX009_RS04250 or WP_006045327.1 | -
MLTG5: Maltodextrin glucosidase (maltoheptaose) | H2O + Maltoheptaose -> D-Glucose + Maltohexaose | cytosol | 3.2.1.20 | WP_040595371.1 | -
MLTG4: Maltodextrin glucosidase (maltohexaose) | H2O + Maltohexaose -> D-Glucose + Maltopentaose | cytosol | 3.2.1.20 | WP_040595371.1 | -
MLTG3: Maltodextrin glucosidase (maltopentaose) | H2O + Maltopentaose -> D-Glucose + Maltotetraose | cytosol | 3.2.1.74 | WP_040595371.1 | -
MLTG2: Maltodextrin glucosidase (maltotetraose) | H2O + Maltotetraose -> D-Glucose + Maltotriose | cytosol | - | WP_040595371.1 | -
MLTG1: Maltodextrin glucosidase (maltotriose) | H2O + Maltotriose -> D-Glucose + Maltose | cytosol | 3.2.1.20 | WP_040595371.1 | -
MTI: Maltose trehalose isomerase | Trehalose <-> Maltose | cytosol | 5.4.99.16 | WP_040595371.1 | -
MMCD: Methylmalonyl-CoA decarboxylase | H+ + (S)-Methylmalonyl-CoA -> CO2 + Propanoyl-CoA | cytosol | 4.1.1.9 | - | -
POR3b: Pyruvate synthase | 2-Oxobutanoate + Coenzyme A + Ferredoxin (oxidized form 4:2) <-> CO2 + H+ + Propanoyl-CoA + Ferredoxin (reduced form 4:2) | cytosol | - | WP_006045209.1 and DX009_RS04160 and DX009_RS04155 and DX009_RS04150 | -
VOR1b: 4-methyl-2-oxopentaoate dehydrogenase (ferredoxin) | 4-Methyl-2-oxopentanoate + Coenzyme A + Ferredoxin (oxidized form 4:2) <-> CO2 + H+ + Isovaleryl-CoA + Ferredoxin (reduced form 4:2) | cytosol | - | WP_006045209.1 and DX009_RS04160 and DX009_RS04155 and DX009_RS04150 | -
VOR2b: 3-methyl-2-oxobutanoate dehydrogenase (ferredoxin) | 3-Methyl-2-oxobutanoate + Coenzyme A + Ferredoxin (oxidized form 4:2) <-> CO2 + H+ + Isobutyryl-CoA + Ferredoxin (reduced form 4:2) | cytosol | - | WP_006045209.1 and DX009_RS04160 and DX009_RS04155 and DX009_RS04150 | -
VOR3b: 3-methyl-2-oxopentanoate dehydrogenase (ferredoxin) | (S)-3-Methyl-2-oxopentanoate + Coenzyme A + Ferredoxin (oxidized form 4:2) <-> CO2 + H+ + 2-Methylbutanoyl-CoA + Ferredoxin (reduced form 4:2) | cytosol | - | WP_006045209.1 and DX009_RS04160 and DX009_RS04155 and DX009_RS04150 | -
PTA2: Phosphate acetyltransferase | Phosphate + Propanoyl-CoA -> Coenzyme A + Propanoyl phosphate | cytosol | 2.3.1.8 | WP_006043801.1 | -
PPAKr: Propionate kinase | ADP + Propanoyl phosphate <-> ATP + Propionate (n-C3:0) | cytosol | 2.7.2.15 | WP_006043800.1 | -
ACCOAL: Acetate-CoA ligase (ADP-forming) | ATP + Coenzyme A + Propionate (n-C3:0) -> ADP + Phosphate + Propanoyl-CoA | cytosol | 6.2.1.13 | - | -
OBTFL: 2-Oxobutanoate formate lyase | 2-Oxobutanoate + Coenzyme A -> Formate + Propanoyl-CoA | cytosol | 2.3.1.54 | WP_006045732.1 and WP_006045733.1 | -
PGMT: Phosphoglucomutase | D-Glucose 1-phosphate <-> D-Glucose 6-phosphate | cytosol | 5.4.2.5 | WP_006045387.1 or WP_040595504.1 or WP_040595871.1 | -
PMANM: Phosphomannomutase | D-Mannose 1-phosphate <-> D-Mannose 6-phosphate | cytosol | 5.4.2.8 | WP_006045751.1 or glmM | -
MAN6PI: Mannose-6-phosphate isomerase | D-Mannose 6-phosphate <-> D-Fructose 6-phosphate | cytosol | 5.3.1.8 | DX009_RS04685 or WP_040595415.1 | -
PPM2: Phosphopentomutase 2 (deoxyribose) | 2-Deoxy-D-ribose 1-phosphate <-> 2-Deoxy-D-ribose 5-phosphate | cytosol | 5.4.2.7 | - | -
DRPA: Deoxyribose-phosphate aldolase | 2-Deoxy-D-ribose 5-phosphate -> Acetaldehyde + Glyceraldehyde 3-phosphate | cytosol | 4.1.2.4 | WP_006043984.1 | -
SUCR: Sucrose hydrolyzing enzyme | H2O + Sucrose -> D-Fructose + D-Glucose | cytosol | 3.2.1.48 | WP_040595371.1 | -
HEX7: Hexokinase (D-fructose:ATP) | ATP + D-Fructose -> ADP + D-Fructose 6-phosphate + H+ | cytosol | 2.7.1.4 | DX009_RS07945 | -
TRE6PH: Trehalose-6-phosphate hydrolase | H2O + Alpha,alpha'-Trehalose 6-phosphate -> D-Glucose 6-phosphate + D-Glucose | cytosol | 3.2.1.93 | WP_006045245.1 | -
UDPG4E: UDPglucose 4-epimerase | UDPglucose <-> UDPgalactose | cytosol | 5.1.3.2 | DX009_RS00660 or WP_006045035.1 or WP_006045351.1 | -

Genes: WP_006044424.1, WP_006044659.1, WP_006043972.1, WP_040595391.1, WP_006043984.1, WP_006044615.1, WP_040595658.1, WP_006044785.1, DX009_RS07945, DX009_RS04250, WP_006045327.1, DX009_RS04685, WP_040595415.1, WP_040595371.1, WP_006045732.1, WP_006045733.1, WP_006044726.1, WP_006045387.1, WP_040595504.1, WP_040595871.1, WP_006045751.1, glmM, WP_006045209.1, DX009_RS04160, DX009_RS04155, DX009_RS04150, WP_006043800.1, WP_006043801.1, WP_006045245.1, DX009_RS00660, WP_006045035.1, WP_006045351.1